Pyridoxal 5'-phosphate salvage in Handroanthus impetiginosus

Class: Cofactor metabolism. Proteins placed by automatic annotation (unreviewed entries).

Sub-pathway: pyridoxal 5'-phosphate from pyridoxamine 5'-phosphate
Step 1 of 1: NAD(P)H-hydrate epimerase (EC 5.1.99.6). Genes: CDL12_00823 (A0A2G9I9H7)
  (6R)-NADHX = (6S)-NADHX [RHEA:32215]
  (6R)-NADPHX = (6S)-NADPHX [RHEA:32227]
Step 1 of 1: NAD(P)H-hydrate epimerase (EC 5.1.99.6). Genes: CDL12_21753 (A0A2G9GK69)
  (6R)-NADPHX = (6S)-NADPHX [RHEA:32227]
  (6R)-NADHX = (6S)-NADHX [RHEA:32215]

Not placed at a step:
Other members. Genes: CDL12_09989 (A0A2G9HIU5)
